Protein lipoylation via endogenous pathway in Micromonospora zingiberis

Class: Protein modification. Proteins placed by automatic annotation (unreviewed entries).

Sub-pathway: protein N(6)-(lipoyl)lysine from octanoyl-[acyl-carrier-protein]
Step 1 of 2: lipoyl(octanoyl) transferase (EC 2.3.1.181). Genes: lipB (E0H26_27225, A0A4R0G5X4)
  octanoyl-[ACP] + L-lysyl-[protein] = N(6)-octanoyl-L-lysyl-[protein] + holo-[ACP] + H(+) [RHEA:17665]
Step 2 of 2: lipoyl synthase (EC 2.8.1.8). Genes: lipA (E0H26_27230, A0A4R0G320)
  [[Fe-S] cluster scaffold protein carrying a second [4Fe-4S](2+) cluster] + N(6)-octanoyl-L-lysyl-[protein] + 2 oxidized [2Fe-2S]-[ferredoxin] + 2 S-adenosyl-L-methionine + 4 H(+) = [[Fe-S] cluster scaffold protein] + N(6)-[(R)-dihydrolipoyl]-L-lysyl-[protein] + 4 Fe(3+) + 2 hydrogen sulfide + 2 5'-deoxyadenosine + 2 L-methionine + 2 reduced [2Fe-2S]-[ferredoxin] [RHEA:16585]
